TCA / org transformation > TCA > CS
Eucalyptus grandis, MapMan bin assignment (MapMan 3, Phytozome 201)

Identifier: 8.1.2
Parent bin: TCA / org transformation > TCA

Genes assigned to this bin (1):
- EUGRSUZ_G03428
